RNA processing > pre-mRNA splicing > U12-type-intron-specific minor spliceosome > splicing factor (RBM48)
Pisum sativum, MapMan bin assignment (PLAZA 5.0)

Identifier: 16.2.4.4
Parent bin: RNA processing > pre-mRNA splicing > U12-type-intron-specific minor spliceosome

Genes assigned to this bin (1):
- Psat2g045680
